Organism: Lotus japonicus
Source: MapMan bin assignment (MapMan store resource 543)

Component APC1 (1):
lotjagi1g1v0076600

Component APC4 (1):
lotjagi4g1v0049700

Component APC5 (2):
lotjagi1g1v0044200, lotjagi1g1v0738900

MapMan bin: Cell division > cell cycle organisation > metaphase to anaphase transition > Anaphase-Promoting Complex/Cyclosome (APC/C)-dependent ubiquitination > APC/C E3 ubiquitin protein ligase complex > platform subcomplex
Identifier: 13.2.4.1.1.1
Parent bin: Cell division > cell cycle organisation > metaphase to anaphase transition > Anaphase-Promoting Complex/Cyclosome (APC/C)-dependent ubiquitination > APC/C E3 ubiquitin protein ligase complex
Child terms with annotated genes: Cell division > cell cycle organisation > metaphase to anaphase transition > Anaphase-Promoting Complex/Cyclosome (APC/C)-dependent ubiquitination > APC/C E3 ubiquitin protein ligase complex > platform subcomplex > component APC1 (1); Cell division > cell cycle organisation > metaphase to anaphase transition > Anaphase-Promoting Complex/Cyclosome (APC/C)-dependent ubiquitination > APC/C E3 ubiquitin protein ligase complex > platform subcomplex > component APC4 (1); Cell division > cell cycle organisation > metaphase to anaphase transition > Anaphase-Promoting Complex/Cyclosome (APC/C)-dependent ubiquitination > APC/C E3 ubiquitin protein ligase complex > platform subcomplex > component APC5 (2)
